Organism: Quercus lobata
Source: MapMan bin assignment (PLAZA 5.0)

Genes assigned to this bin (2):
- LOC115958505 (reactive Intermediate Deaminase A, chloroplastic-like)
- QL08p010146

MapMan bin: Amino acid metabolism > biosynthesis > aspartate family > aspartate-derived amino acids > isoleucine > threonine reactive imine intermediate deaminase (RidA)
Identifier: 4.1.2.2.8.1
Parent bin: Amino acid metabolism > biosynthesis > aspartate family > aspartate-derived amino acids > isoleucine
